Peroxisome in Eremothecium sinecaudum
Subsystem of Eremothecium_sinecaudum (Yeast-Species-GEMs, models), a genome-scale metabolic model of Eremothecium sinecaudum. It holds 88 reactions and 13 genes.

1. acetyl-CoA C-acyltransferase (palmitoyl-CoA) (r_0100), EC 2.3.1.16
   3-oxooctadecanoyl-CoA + coenzyme A → acetyl-CoA + palmitoyl-CoA  (peroxisome)
   Genes: A0A0X8HWX1_9SACH

2. carnitine O-acetyltransferase (r_0253), EC 2.3.1.7
   (R)-carnitine + acetyl-CoA → coenzyme A + O-acetylcarnitine  (peroxisome)
   Genes: A0A0X8HVZ3_9SACH

3. acyl-CoA oxidase (hexadecanoyl-CoA) (r_0123), EC 1.3.3.6
   oxygen + palmitoyl-CoA → hexadec-2-enoyl-CoA + hydrogen peroxide  (peroxisome)
   Genes: A0A0X8HW00_9SACH

4. fatty-acid--CoA ligase (hexadecanoate) (r_0402), EC 6.2.1.3
   ATP + coenzyme A + palmitate ⇌ AMP + diphosphate + palmitoyl-CoA  (peroxisome)
   Genes: A0A0X8HSS5_9SACH

5. acetyl-CoA C-acyltransferase (tetracosanoyl-CoA) (r_0101), EC 2.3.1.16
   3-oxohexacosanoyl-CoA + coenzyme A → acetyl-CoA + tetracosanoyl-CoA  (peroxisome)
   Genes: A0A0X8HWX1_9SACH

6. acyl-CoA oxidase (tetracosanoyl-CoA) (r_2241), EC 1.3.3.6
   oxygen + tetracosanoyl-CoA → hydrogen peroxide + trans-tetracos-2-enoyl-CoA  (peroxisome)
   Genes: A0A0X8HW00_9SACH

7. acetyl-CoA C-acyltransferase (myristoyl-CoA) (r_0102), EC 2.3.1.16
   3-oxopalmitoyl-CoA + coenzyme A → acetyl-CoA + myristoyl-CoA  (peroxisome)
   Genes: A0A0X8HWX1_9SACH

8. acyl-CoA oxidase (tetradecanoyl-CoA) (r_0125), EC 1.3.3.6
   myristoyl-CoA + oxygen → hydrogen peroxide + trans-tetradec-2-enoyl-CoA  (peroxisome)
   Genes: A0A0X8HW00_9SACH

9. fatty-acid--CoA ligase (tetradecanoate) (r_0412), EC 6.2.1.3
   ATP + coenzyme A + myristate ⇌ AMP + diphosphate + myristoyl-CoA  (peroxisome)
   Genes: A0A0X8HSS5_9SACH

10. acetyl-CoA C-acyltransferase (lauroyl-CoA) (r_0105), EC 2.3.1.16
   3-oxotetradecanoyl-CoA + coenzyme A → acetyl-CoA + lauroyl-CoA  (peroxisome)
   Genes: A0A0X8HWX1_9SACH

11. acyl-CoA oxidase (dodecanoyl-CoA) (r_0121), EC 1.3.3.6
   lauroyl-CoA + oxygen → hydrogen peroxide + trans-dodec-2-enoyl-CoA  (peroxisome)
   Genes: A0A0X8HW00_9SACH

12. fatty-acid--CoA ligase (dodecanoate) (r_0400), EC 6.2.1.3
   ATP + coenzyme A + laurate ⇌ AMP + diphosphate + lauroyl-CoA  (peroxisome)
   Genes: A0A0X8HSS5_9SACH

13. acetyl-CoA C-acyltransferase (octanoyl-CoA) (r_0106), EC 2.3.1.16
   3-oxodecanoyl-CoA + coenzyme A → acetyl-CoA + octanoyl-CoA  (peroxisome)
   Genes: A0A0X8HWX1_9SACH

14. fatty-acid--CoA ligase (octanoate) (r_0410), EC 6.2.1.3
   ATP + coenzyme A + octanoate ⇌ AMP + diphosphate + octanoyl-CoA  (peroxisome)
   Genes: A0A0X8HSS5_9SACH

15. acyl-CoA oxidase (octanoyl-CoA) (r_2238), EC 1.3.3.6
   octanoyl-CoA + oxygen → hydrogen peroxide + trans-oct-2-enoyl-CoA  (peroxisome)
   Genes: A0A0X8HW00_9SACH

16. acetyl-CoA C-acyltransferase (decanoyl-CoA) (r_0107), EC 2.3.1.16
   3-oxolauroyl-CoA + coenzyme A → acetyl-CoA + decanoyl-CoA  (peroxisome)
   Genes: A0A0X8HWX1_9SACH

17. acyl-CoA oxidase (decanoyl-CoA) (r_0120), EC 1.3.3.6
   decanoyl-CoA + oxygen → hydrogen peroxide + trans-dec-2-enoyl-CoA  (peroxisome)
   Genes: A0A0X8HW00_9SACH

18. fatty-acid--CoA ligase (decanoate) (r_0399), EC 6.2.1.3
   ATP + coenzyme A + decanoate ⇌ AMP + decanoyl-CoA + diphosphate  (peroxisome)
   Genes: A0A0X8HSS5_9SACH

19. carnitine O-acetyltransferase (r_0254), EC 2.3.1.7
   coenzyme A + O-acetylcarnitine → (R)-carnitine + acetyl-CoA  (mitochondrion)
   Genes: A0A0X8HVZ3_9SACH

20. catalase (r_0256), EC 1.11.1.6
   2 hydrogen peroxide → 2 H2O + oxygen  (peroxisome)
   Genes: A0A0X8HW29_9SACH

21. isocitrate dehydrogenase (NADP) (r_0659), EC 1.1.1.42
   isocitrate + NADP(+) → 2-oxoglutarate + carbon dioxide + NADPH  (cytoplasm)
   Genes: A0A0X8HR56_9SACH or A0A0X8HRE4_9SACH

22. mevalonate kinase (atp) (r_0735), EC 2.7.1.36
   (R)-mevalonate + ATP → (R)-5-phosphomevalonic acid + ADP + H+  (cytoplasm)
   Genes: A0A120K0R0_9SACH

23. mevalonate kinase (ctp) (r_0736), EC 2.7.1.36
   (R)-mevalonate + CTP → (R)-5-phosphomevalonic acid + CDP + H+  (cytoplasm)
   Genes: A0A120K0R0_9SACH

24. mevalonate kinase (gtp) (r_0737), EC 2.7.1.36
   (R)-mevalonate + GTP → (R)-5-phosphomevalonic acid + GDP + H+  (cytoplasm)
   Genes: A0A120K0R0_9SACH

25. mevalonate kinase (UTP) (r_0738), EC 2.7.1.36
   (R)-mevalonate + UTP → (R)-5-phosphomevalonic acid + H+ + UDP  (cytoplasm)
   Genes: A0A120K0R0_9SACH

26. isocitrate dehydrogenase (r_2131), EC 1.1.1.42
   isocitrate + NADP(+) → 2-oxoglutarate + carbon dioxide + NADPH  (mitochondrion)
   Genes: A0A0X8HR56_9SACH or A0A0X8HRE4_9SACH

27. fatty-acid--CoA ligase (dodecanoate), ER membrane (r_2194), EC 6.2.1.3
   coenzyme A + ATP + laurate ⇌ lauroyl-CoA + AMP + diphosphate  (endoplasmic reticulum membrane)
   Genes: AW171_hschr2408 [A0A120K110_9SACH]

28. fatty-acid--CoA ligase (tetradecanoate), ER membrane (r_2195), EC 6.2.1.3
   coenzyme A + ATP + myristate ⇌ myristoyl-CoA + AMP + diphosphate  (endoplasmic reticulum membrane)
   Genes: AW171_hschr2408 [A0A120K110_9SACH]

29. fatty-acid--CoA ligase (hexadecanoate), ER membrane (r_2196), EC 6.2.1.3
   coenzyme A + ATP + palmitate ⇌ palmitoyl-CoA + AMP + diphosphate  (endoplasmic reticulum membrane)
   Genes: AW171_hschr2408 [A0A120K110_9SACH]

30. fatty-acid--CoA ligase (hexadecenoate), ER membrane (r_2197), EC 6.2.1.3
   coenzyme A + ATP + palmitoleate ⇌ palmitoleoyl-CoA(4-) + AMP + diphosphate  (endoplasmic reticulum membrane)
   Genes: AW171_hschr2408 [A0A120K110_9SACH]

31. fatty-acid--CoA ligase (octadecanoate), ER membrane (r_2198), EC 6.2.1.3
   coenzyme A + ATP + stearate ⇌ stearoyl-CoA + AMP + diphosphate  (endoplasmic reticulum membrane)
   Genes: AW171_hschr2408 [A0A120K110_9SACH]

32. fatty-acid--CoA ligase (octadecenoate), ER membrane (r_2199), EC 6.2.1.3
   coenzyme A + ATP + oleate ⇌ oleoyl-CoA + AMP + diphosphate  (endoplasmic reticulum membrane)
   Genes: AW171_hschr2408 [A0A120K110_9SACH]

33. fatty-acid--CoA ligase (dodecanoate), lipid particle (r_2200), EC 6.2.1.3
   coenzyme A + ATP + laurate ⇌ diphosphate + AMP + lauroyl-CoA  (lipid particle)
   Genes: AW171_hschr2408 [A0A120K110_9SACH]

34. fatty-acid--CoA ligase (tetradecanoate), lipid particle (r_2201), EC 6.2.1.3
   coenzyme A + ATP + myristate ⇌ diphosphate + AMP + myristoyl-CoA  (lipid particle)
   Genes: AW171_hschr2408 [A0A120K110_9SACH]

35. fatty-acid--CoA ligase (hexadecanoate), lipid particle (r_2202), EC 6.2.1.3
   coenzyme A + ATP + palmitate ⇌ diphosphate + AMP + palmitoyl-CoA  (lipid particle)
   Genes: AW171_hschr2408 [A0A120K110_9SACH]

36. fatty-acid--CoA ligase (hexadecenoate), lipid particle (r_2203), EC 6.2.1.3
   coenzyme A + ATP + palmitoleate ⇌ diphosphate + AMP + palmitoleoyl-CoA(4-)  (lipid particle)
   Genes: AW171_hschr2408 [A0A120K110_9SACH]

37. fatty-acid--CoA ligase (octadecanoate), lipid particle (r_2204), EC 6.2.1.3
   coenzyme A + ATP + stearate ⇌ diphosphate + AMP + stearoyl-CoA  (lipid particle)
   Genes: AW171_hschr2408 [A0A120K110_9SACH]

38. fatty-acid--CoA ligase (octadecenoate), lipid particle (r_2205), EC 6.2.1.3
   coenzyme A + ATP + oleate ⇌ diphosphate + AMP + oleoyl-CoA  (lipid particle)
   Genes: AW171_hschr2408 [A0A120K110_9SACH]

39. fatty-acid--CoA ligase (hexadecenoate), peroxisome (r_2206), EC 6.2.1.3
   ATP + coenzyme A + palmitoleate ⇌ AMP + diphosphate + palmitoleoyl-CoA(4-)  (peroxisome)
   Genes: A0A0X8HSS5_9SACH

40. acyl-CoA oxidase (palmitoleoyl-CoA) (r_2242), EC 1.3.3.6
   oxygen + palmitoleoyl-CoA(4-) → hydrogen peroxide + trans-2,cis-9-hexadecadienoyl-CoA  (peroxisome)
   Genes: A0A0X8HW00_9SACH

41. fatty-acid--CoA ligase (octadecanoate), peroxisome (r_2207), EC 6.2.1.3
   ATP + coenzyme A + stearate ⇌ AMP + diphosphate + stearoyl-CoA  (peroxisome)
   Genes: A0A0X8HSS5_9SACH

42. acyl-CoA oxidase (octadecanoyl-CoA) (r_0124), EC 1.3.3.6
   oxygen + stearoyl-CoA → hydrogen peroxide + trans-octadec-2-enoyl-CoA  (peroxisome)
   Genes: A0A0X8HW00_9SACH

43. fatty-acid--CoA ligase (octadecenoate), peroxisome (r_2208), EC 6.2.1.3
   ATP + coenzyme A + oleate ⇌ AMP + diphosphate + oleoyl-CoA  (peroxisome)
   Genes: A0A0X8HSS5_9SACH

44. acyl-CoA oxidase (oleoyl-CoA) (r_2245), EC 1.3.3.6
   oleoyl-CoA + oxygen → hydrogen peroxide + trans-2,cis-9-octadecadienoyl-CoA  (peroxisome)
   Genes: A0A0X8HW00_9SACH

45. fatty-acid--CoA ligase (arachidate), cell envelope (r_2209), EC 6.2.1.3
   ATP + coenzyme A + arachidate ⇌ AMP + diphosphate + icosanoyl-CoA  (cell envelope)
   Genes: AW171_hschr2408 [A0A120K110_9SACH]

46. fatty-acid--CoA ligase (behenate), cell envelope (r_2210), EC 6.2.1.3
   ATP + coenzyme A + behenate ⇌ AMP + diphosphate + docosanoyl-CoA  (cell envelope)
   Genes: AW171_hschr2408 [A0A120K110_9SACH]

47. fatty-acid--CoA ligase (lignoceric acid), cell envelope (r_2211), EC 6.2.1.3
   ATP + coenzyme A + lignoceric acid ⇌ AMP + diphosphate + tetracosanoyl-CoA  (cell envelope)
   Genes: AW171_hschr2408 [A0A120K110_9SACH]

48. fatty-acid--CoA ligase (cerotic acid), cell envelope (r_2212), EC 6.2.1.3
   ATP + coenzyme A + cerotic acid ⇌ AMP + diphosphate + hexacosanoyl-CoA  (cell envelope)
   Genes: AW171_hschr2408 [A0A120K110_9SACH]

49. acetyl-CoA C-acyltransferase (acetyl-CoA) (r_2283), EC 2.3.1.16
   coenzyme A + acetoacetyl-CoA → 2 acetyl-CoA  (peroxisome)
   Genes: A0A0X8HWX1_9SACH

50. acetyl-CoA C-acyltransferase (butanoyl-CoA) (r_2284), EC 2.3.1.16
   coenzyme A + 3-oxohexanoyl-CoA → acetyl-CoA + butanoyl-CoA  (peroxisome)
   Genes: A0A0X8HWX1_9SACH

51. acyl-CoA oxidase (butanoyl-CoA) (r_2236), EC 1.3.3.6
   oxygen + butanoyl-CoA → hydrogen peroxide + but-2-enoyl-CoA  (peroxisome)
   Genes: A0A0X8HW00_9SACH

52. acetyl-CoA C-acyltransferase (hexanoyl-CoA) (r_2285), EC 2.3.1.16
   coenzyme A + 3-oxooctanoyl-CoA → acetyl-CoA + hexanoyl-CoA  (peroxisome)
   Genes: A0A0X8HWX1_9SACH

53. acyl-CoA oxidase (hexanoyl-CoA) (r_2237), EC 1.3.3.6
   oxygen + hexanoyl-CoA → hydrogen peroxide + trans-hex-2-enoyl-CoA  (peroxisome)
   Genes: A0A0X8HW00_9SACH

54. acetyl-CoA C-acyltransferase (stearoyl-CoA) (r_2286), EC 2.3.1.16
   coenzyme A + 3-oxoicosanoyl-CoA → acetyl-CoA + stearoyl-CoA  (peroxisome)
   Genes: A0A0X8HWX1_9SACH

55. acetyl-CoA C-acyltransferase (icosanoyl-CoA) (r_2287), EC 2.3.1.16
   coenzyme A + 3-oxodocosanoyl-CoA → acetyl-CoA + icosanoyl-CoA  (peroxisome)
   Genes: A0A0X8HWX1_9SACH

56. acyl-CoA oxidase (icosanoyl-CoA) (r_2239), EC 1.3.3.6
   oxygen + icosanoyl-CoA → hydrogen peroxide + trans-icos-2-enoyl-CoA  (peroxisome)
   Genes: A0A0X8HW00_9SACH

57. acetyl-CoA C-acyltransferase (docosanoyl-CoA) (r_2288), EC 2.3.1.16
   coenzyme A + 3-oxotetracosanoyl-CoA → acetyl-CoA + docosanoyl-CoA  (peroxisome)
   Genes: A0A0X8HWX1_9SACH

58. acyl-CoA oxidase (docosanoyl-CoA) (r_2240), EC 1.3.3.6
   oxygen + docosanoyl-CoA → hydrogen peroxide + trans-docos-2-enoyl-CoA  (peroxisome)
   Genes: A0A0X8HW00_9SACH

59. acetyl-CoA C-acyltransferase (cis-tetradec-7-enoyl-CoA) (r_2289), EC 2.3.1.16
   coenzyme A + 3-oxo-cis-hexadec-9-enoyl-CoA → acetyl-CoA + cis-tetradec-7-enoyl-CoA  (peroxisome)
   Genes: A0A0X8HWX1_9SACH

60. acyl-CoA oxidase (cis-tetradec-7-enoyl-CoA) (r_2243), EC 1.3.3.6
   oxygen + cis-tetradec-7-enoyl-CoA → hydrogen peroxide + trans-2,cis-7-tetradecadienoyl-CoA  (peroxisome)
   Genes: A0A0X8HW00_9SACH

61. acetyl-CoA C-acyltransferase (cis-dodec-5-enoyl-CoA) (r_2290), EC 2.3.1.16
   coenzyme A + 3-oxo-cis-tetradec-7-enoyl-CoA → acetyl-CoA + cis-dodec-5-enoyl-CoA  (peroxisome)
   Genes: A0A0X8HWX1_9SACH

62. acyl-CoA oxidase (cis-dodec-5-enoyl-CoA) (r_2244), EC 1.3.3.6
   oxygen + cis-dodec-5-enoyl-CoA → hydrogen peroxide + trans-2,cis-5-dodecadienoyl-CoA  (peroxisome)
   Genes: A0A0X8HW00_9SACH

63. delta3,delta2-enoyl-CoA isomerase (trans-2,cis-5-dodecadienoyl-CoA) (r_2296), EC 5.3.3.8
   trans-2,cis-5-dodecadienoyl-CoA → trans-3,cis-5-dodecadienoyl-CoA  (peroxisome)
   Genes: A0A0X8HWN3_9SACH

64. acetyl-CoA C-acyltransferase (cis-dec-3-enoyl-CoA) (r_2291), EC 2.3.1.16
   coenzyme A + 3-oxo-cis-dodec-5-enoyl-CoA → acetyl-CoA + cis-dec-3-enoyl-CoA  (peroxisome)
   Genes: A0A0X8HWX1_9SACH

65. delta3,delta2-enoyl-CoA isomerase (cis-dec-3-enoyl-CoA) (r_2295), EC 5.3.3.8
   cis-dec-3-enoyl-CoA → trans-dec-2-enoyl-CoA  (peroxisome)
   Genes: A0A0X8HWN3_9SACH

66. acetyl-CoA C-acyltransferase (cis-hexadec-7-enoyl-CoA) (r_2292), EC 2.3.1.16
   coenzyme A + 3-oxo-cis-octadec-9-enoyl-CoA → acetyl-CoA + cis-hexadec-7-enoyl-CoA  (peroxisome)
   Genes: A0A0X8HWX1_9SACH

67. acyl-CoA oxidase (cis-hexadec-7-enoyl-CoA) (r_2246), EC 1.3.3.6
   oxygen + cis-hexadec-7-enoyl-CoA → hydrogen peroxide + trans-2,cis-7-hexadecadienoyl-CoA  (peroxisome)
   Genes: A0A0X8HW00_9SACH

68. acetyl-CoA C-acyltransferase (cis-tetradec-5-enoyl-CoA) (r_2293), EC 2.3.1.16
   coenzyme A + 3-oxo-cis-hexadec-7-enoyl-CoA → acetyl-CoA + cis-tetradec-5-enoyl-CoA  (peroxisome)
   Genes: A0A0X8HWX1_9SACH

69. acyl-CoA oxidase (cis-tetradec-5-enoyl-CoA) (r_2247), EC 1.3.3.6
   oxygen + cis-tetradec-5-enoyl-CoA → hydrogen peroxide + trans-2,cis-5-tetradecadienoyl-CoA  (peroxisome)
   Genes: A0A0X8HW00_9SACH

70. delta3,delta2-enoyl-CoA isomerase (trans-2,cis-5-tetradecadienoyl-CoA) (r_2299), EC 5.3.3.8
   trans-2,cis-5-tetradecadienoyl-CoA → trans-3,cis-5-tetradecadienoyl-CoA  (peroxisome)
   Genes: A0A0X8HWN3_9SACH

71. acetyl-CoA C-acyltransferase (cis-dodec-3-enoyl-CoA) (r_2294), EC 2.3.1.16
   coenzyme A + 3-oxo-cis-tetradec-5-enoyl-CoA → acetyl-CoA + cis-dodec-3-enoyl-CoA  (peroxisome)
   Genes: A0A0X8HWX1_9SACH

72. delta3,delta2-enoyl-CoA isomerase (cis-dodec-3-enoyl-CoA) (r_2298), EC 5.3.3.8
   cis-dodec-3-enoyl-CoA → trans-dodec-2-enoyl-CoA  (peroxisome)
   Genes: A0A0X8HWN3_9SACH

73. 2,4-dienoyl-CoA reductase (trans-2,trans-4-dodecadienoyl-CoA) (r_2303), EC 1.3.1.34
   H+ + NADPH + trans-2,trans-4-dodecadienoyl-CoA → NADP(+) + trans-dodec-3-enoyl-CoA  (peroxisome)
   Genes: A0A120K1A8_9SACH

74. isocitrate dehydrogenase (NADP+), peroxisomal (r_0661), EC 1.1.1.42
   isocitrate + NADP(+) → 2-oxoglutarate + carbon dioxide + NADPH  (peroxisome)
   Genes: A0A0X8HR56_9SACH or A0A0X8HRE4_9SACH

75. delta3,delta2-enoyl-CoA isomerase (trans-dodec-3-enoyl-CoA) (r_2297), EC 5.3.3.8
   trans-dodec-3-enoyl-CoA → trans-dodec-2-enoyl-CoA  (peroxisome)
   Genes: A0A0X8HWN3_9SACH

76. 2,4-dienoyl-CoA reductase (trans-2,trans-4-tetradecadienoyl-CoA) (r_2304), EC 1.3.1.34
   H+ + NADPH + trans-2,trans-4-tetradecadienoyl-CoA → NADP(+) + trans-tetradec-3-enoyl-CoA  (peroxisome)
   Genes: A0A120K1A8_9SACH

77. delta3,delta2-enoyl-CoA isomerase (trans-tetradec-3-enoyl-CoA) (r_2300), EC 5.3.3.8
   trans-tetradec-3-enoyl-CoA → trans-tetradec-2-enoyl-CoA  (peroxisome)
   Genes: A0A0X8HWN3_9SACH

78. fatty acyl-CoA transport via ABC system (C12:0) (r_2219)
   ATP [cytoplasm] + H2O [cytoplasm] + lauroyl-CoA [cytoplasm] → ADP [cytoplasm] + H+ [cytoplasm] + lauroyl-CoA [peroxisome] + phosphate [cytoplasm]
   Genes: A0A0X8HR74_9SACH and A0A109UX13_9SACH

79. fatty acyl-CoA transport via ABC system (C14:0) (r_2220)
   ATP [cytoplasm] + H2O [cytoplasm] + myristoyl-CoA [cytoplasm] → ADP [cytoplasm] + H+ [cytoplasm] + myristoyl-CoA [peroxisome] + phosphate [cytoplasm]
   Genes: A0A0X8HR74_9SACH and A0A109UX13_9SACH

80. fatty acyl-CoA transport via ABC system (C16:0) (r_2221)
   ATP [cytoplasm] + H2O [cytoplasm] + palmitoyl-CoA [cytoplasm] → ADP [cytoplasm] + H+ [cytoplasm] + palmitoyl-CoA [peroxisome] + phosphate [cytoplasm]
   Genes: A0A0X8HR74_9SACH and A0A109UX13_9SACH

81. fatty acyl-CoA transport via ABC system (C16:1) (r_2222)
   ATP [cytoplasm] + H2O [cytoplasm] + palmitoleoyl-CoA(4-) [cytoplasm] → ADP [cytoplasm] + H+ [cytoplasm] + phosphate [cytoplasm] + palmitoleoyl-CoA(4-) [peroxisome]
   Genes: A0A0X8HR74_9SACH and A0A109UX13_9SACH

82. fatty acyl-CoA transport via ABC system (C18:0) (r_2223)
   ATP [cytoplasm] + H2O [cytoplasm] + stearoyl-CoA [cytoplasm] → ADP [cytoplasm] + H+ [cytoplasm] + phosphate [cytoplasm] + stearoyl-CoA [peroxisome]
   Genes: A0A0X8HR74_9SACH and A0A109UX13_9SACH

83. fatty acyl-CoA transport via ABC system (C18:1) (r_2224)
   ATP [cytoplasm] + H2O [cytoplasm] + oleoyl-CoA [cytoplasm] → ADP [cytoplasm] + H+ [cytoplasm] + oleoyl-CoA [peroxisome] + phosphate [cytoplasm]
   Genes: A0A0X8HR74_9SACH and A0A109UX13_9SACH

84. fatty acyl-CoA transport via ABC system (C20:0) (r_2225)
   ATP [cytoplasm] + H2O [cytoplasm] + icosanoyl-CoA [cytoplasm] → ADP [cytoplasm] + H+ [cytoplasm] + phosphate [cytoplasm] + icosanoyl-CoA [peroxisome]
   Genes: A0A0X8HR74_9SACH and A0A109UX13_9SACH

85. fatty acyl-CoA transport via ABC system (C22:0) (r_2226)
   ATP [cytoplasm] + H2O [cytoplasm] + docosanoyl-CoA [cytoplasm] → ADP [cytoplasm] + H+ [cytoplasm] + phosphate [cytoplasm] + docosanoyl-CoA [peroxisome]
   Genes: A0A0X8HR74_9SACH and A0A109UX13_9SACH

86. fatty acyl-CoA transport via ABC system (C24:0) (r_2227)
   ATP [cytoplasm] + H2O [cytoplasm] + tetracosanoyl-CoA [cytoplasm] → ADP [cytoplasm] + H+ [cytoplasm] + phosphate [cytoplasm] + tetracosanoyl-CoA [peroxisome]
   Genes: A0A0X8HR74_9SACH and A0A109UX13_9SACH

87. fatty acyl-CoA transport via ABC system (C26:0) (r_2228)
   ATP [cytoplasm] + H2O [cytoplasm] + hexacosanoyl-CoA [cytoplasm] → ADP [cytoplasm] + H+ [cytoplasm] + hexacosanoyl-CoA [peroxisome] + phosphate [cytoplasm]
   Genes: A0A0X8HR74_9SACH and A0A109UX13_9SACH

88. acyl-CoA oxidase (hexacosanoyl-CoA) (r_0122), EC 1.3.3.6
   hexacosanoyl-CoA + oxygen → hydrogen peroxide + trans-hexacos-2-enoyl-CoA  (peroxisome)
   Genes: A0A0X8HW00_9SACH

Genes: A0A0X8HWX1_9SACH, A0A0X8HW00_9SACH, A0A0X8HVZ3_9SACH, A0A0X8HW29_9SACH, A0A0X8HSS5_9SACH, A0A0X8HR56_9SACH, A0A0X8HRE4_9SACH, A0A120K0R0_9SACH, AW171_hschr2408, A0A0X8HWN3_9SACH, A0A120K1A8_9SACH, A0A0X8HR74_9SACH, A0A109UX13_9SACH